Aminoacyl-tRNA synthetases in Allofrancisella guangzhouensis 08HL01032

Genome GCF_000815225.1 (Gammaproteobacteria); 22 of 26 orthologous groups present.

- AlaS, Alanyl-tRNA synthetase (COG0013; EC 6.1.1.7): SD28_RS05405 (WP_039124870.1, 865 aa)
- ArgS, Arginyl-tRNA synthetase (COG0018; EC 6.1.1.19): SD28_RS07015 (WP_039125402.1, 581 aa)
- AspS, Aspartyl-tRNA synthetase (COG0173; EC 6.1.1.12): SD28_RS01560 (WP_039123391.1, 588 aa)
- CysS, Cysteinyl-tRNA synthetase (COG0215; EC 6.1.1.16): SD28_RS02810 (WP_039123896.1, 461 aa)
- GatA, Asp-tRNAAsn/Glu-tRNAGln amidotransferase A subunit or related amidase (COG0154; EC 6.3.5.7): SD28_RS01840 (WP_039123451.1, 481 aa)
- GatB, Asp-tRNAAsn/Glu-tRNAGln amidotransferase B subunit (COG0064): SD28_RS01845 (WP_039123452.1, 473 aa)
- GatC, Asp-tRNAAsn/Glu-tRNAGln amidotransferase C subunit (COG0721): SD28_RS01835 (WP_039123450.1, 93 aa)
- GlyS, Glycyl-tRNA synthetase beta subunit (COG0751; EC 6.1.1.14): SD28_RS04745 (WP_039124600.1, 695 aa)
- GlyQ, Glycyl-tRNA synthetase alpha subunit (COG0752; EC 6.1.1.14): SD28_RS06355 (WP_039125183.1, 294 aa)
- HisS, Histidyl-tRNA synthetase (COG0124; EC 6.1.1.21): SD28_RS00750 (WP_039123131.1, 427 aa)
- IleS, Isoleucyl-tRNA synthetase (COG0060; EC 6.1.1.5): SD28_RS07650 (WP_039125620.1, 935 aa)
- LeuS, Leucyl-tRNA synthetase (COG0495; EC 6.1.1.4): SD28_RS05315 (WP_039124835.1, 813 aa)
- LysU, Lysyl-tRNA synthetase (class II) (COG1190; EC 6.1.1.6): SD28_RS00905 (WP_039123190.1, 510 aa)
- MetG, Methionyl-tRNA synthetase (COG0143; EC 6.1.1.10): SD28_RS04615 (WP_039124552.1, 532 aa), SD28_RS07540 (WP_039125581.1, 676 aa)
- PheS, Phenylalanyl-tRNA synthetase alpha subunit (COG0016; EC 6.1.1.20): SD28_RS05260 (WP_039124818.1, 337 aa)
- PheT, Phenylalanyl-tRNA synthetase beta subunit (COG0072; EC 6.1.1.20): SD28_RS05285 (WP_039124827.1, 789 aa)
- ProS, Prolyl-tRNA synthetase (COG0442; EC 6.1.1.15): SD28_RS02975 (WP_039123961.1, 566 aa)
- SerS, Seryl-tRNA synthetase (COG0172; EC 6.1.1.11): SD28_RS06265 (WP_039125151.1, 426 aa)
- TrpS, Tryptophanyl-tRNA synthetase (COG0180; EC 6.1.1.2): SD28_RS03195 (WP_039124039.1, 334 aa)
- TyrS, Tyrosyl-tRNA synthetase (COG0162; EC 6.1.1.1): SD28_RS04375 (WP_039124464.1, 398 aa)
- ThrS, Threonyl-tRNA synthetase (COG0441; EC 6.1.1.3): SD28_RS04225 (WP_039124411.1, 634 aa)
- ValS, Valyl-tRNA synthetase (COG0525; EC 6.1.1.9): SD28_RS02115 (WP_084593805.1, 918 aa)
Not found in this genome: AsnS (COG0017), GRS1 (COG0423), LysS (COG1384), SepRS (COG2024)
